A KEGG organism pathway
Organism: Candidatus Andeanibacterium colombiense (Prokaryotes > Bacteria > Alphaproteobacteria > Andeanibacterium)
Projected from a reference pathway through KEGG orthologs, so not all of it need apply to this organism.

Genes:
secY (P0Y56_03745): preprotein translocase subunit SecY [K03076]
secE (P0Y56_12760): preprotein translocase subunit SecE [K03073]
secG (P0Y56_01350): preprotein translocase subunit SecG [K03075]
secD (P0Y56_17195): protein translocase subunit SecD [K03072]
secF (P0Y56_00005): protein translocase subunit SecF [K03074]
yajC (P0Y56_17190): preprotein translocase subunit YajC [K03210]
yidC (P0Y56_12350): membrane protein insertase YidC [K03217]
secA (P0Y56_00770): preprotein translocase subunit SecA [K03070; EC 7.4.2.8]
secB (P0Y56_08165): protein-export chaperone SecB [K03071]
ffh (P0Y56_03095): signal recognition particle protein [K03106; EC 3.6.5.4]
ffs (P0Y56_00095): signal recognition particle sRNA small type [K01983]
ftsY (P0Y56_00275): signal recognition particle-docking protein FtsY [K03110]
P0Y56_07175: twin-arginine translocase TatA/TatE family subunit [K03116]
tatB (P0Y56_07170): Sec-independent protein translocase protein TatB [K03117]
tatC (P0Y56_07165): twin-arginine translocase subunit TatC [K03118]
lepB (P0Y56_00585): signal peptidase I [K03100; EC 3.4.21.89]
lepB (P0Y56_04535): signal peptidase I [K03100; EC 3.4.21.89]
lepB (P0Y56_14740): signal peptidase I [K03100; EC 3.4.21.89]
lspA (P0Y56_11030): signal peptidase II [K03101; EC 3.4.23.36]

The pathway described above: Protein export - Candidatus Andeanibacterium colombiense
KEGG pathway acob03060
Class: Genetic Information Processing > Folding, sorting and degradation
